AMP biosynthesis via de novo pathway in Tetrapyrgos nigripes

Class: Purine metabolism. Proteins placed by automatic annotation (unreviewed entries).

Sub-pathway: AMP from IMP
Step 1 of 2: adenylosuccinate synthase (EC 6.3.4.4). Genes: D9758_016900 (A0A8H5C4Q9)
  IMP + L-aspartate + GTP = N(6)-(1,2-dicarboxyethyl)-AMP + GDP + phosphate + 2 H(+) [RHEA:15753]
Step 2 of 2: adenylosuccinate lyase (EC 4.3.2.2). Genes: D9758_007961 (A0A8H5FXP2)
  (2S)-2-[5-amino-1-(5-phospho-beta-D-ribosyl)imidazole-4-carboxamido]succinate = 5-amino-1-(5-phospho-beta-D-ribosyl)imidazole-4-carboxamide + fumarate [RHEA:23920]
  N(6)-(1,2-dicarboxyethyl)-AMP = fumarate + AMP [RHEA:16853]
